L-isoleucine biosynthesis in Anseongella ginsenosidimutans

Class: Amino-acid biosynthesis. Proteins placed by automatic annotation (unreviewed entries).

Sub-pathway: 2-oxobutanoate from L-threonine
Step 1 of 1: threonine ammonia-lyase (EC 4.3.1.19). Genes: ilvA (EDD80_104134, A0A4R3KRW7)
  L-threonine = 2-oxobutanoate + NH4(+) [RHEA:22108]

Sub-pathway: L-isoleucine from 2-oxobutanoate
Step 1 of 4: acetolactate synthase (EC 2.2.1.6). Genes: EDD80_104136 (A0A4R3KSL8), EDD80_104137 (A0A4R3KVA1)
  2 pyruvate + H(+) = (2S)-2-acetolactate + CO2 [RHEA:25249]
Step 3 of 4: dihydroxy-acid dehydratase (EC 4.2.1.9). Genes: ilvD (EDD80_101417, A0A4R3KXM4)
  (2R)-2,3-dihydroxy-3-methylbutanoate = 3-methyl-2-oxobutanoate + H2O [RHEA:24809]
  (2R,3R)-2,3-dihydroxy-3-methylpentanoate = (S)-3-methyl-2-oxopentanoate + H2O [RHEA:27694]
Step 3 of 4: dihydroxy-acid dehydratase (EC 4.2.1.9). Genes: ilvD (EDD80_104135, A0A4R3KTZ1)
  (2R,3R)-2,3-dihydroxy-3-methylpentanoate = (S)-3-methyl-2-oxopentanoate + H2O [RHEA:27694]
  (2R)-2,3-dihydroxy-3-methylbutanoate = 3-methyl-2-oxobutanoate + H2O [RHEA:24809]
Step 4 of 4: branched-chain-amino-acid transaminase (EC 2.6.1.42). Genes: EDD80_101185 (A0A4R3KX44)
  L-isoleucine + 2-oxoglutarate = (S)-3-methyl-2-oxopentanoate + L-glutamate [RHEA:24801]
  L-leucine + 2-oxoglutarate = 4-methyl-2-oxopentanoate + L-glutamate [RHEA:18321]
  L-valine + 2-oxoglutarate = 3-methyl-2-oxobutanoate + L-glutamate [RHEA:24813]

Not placed at a step:
Other members. Genes: EDD80_104138 (A0A4V2UTV1)
